Pathway: Pyrimidine metabolism - Pseudonocardia broussonetiae
KEGG pathway pbro00240
Organism: Pseudonocardia broussonetiae (Prokaryotes > Bacteria > Actinomycetota > Pseudonocardia)
Derived from the reference map by orthology, which does not show that the pathway is active here.
Class: Metabolism > Nucleotide metabolism

[Pyrimidine deoxyribonucleotide biosynthesis, UDP => dTTP (module M00938, complete in this genome)]
Step 1: UDP => dUDP. dUDP + Thioredoxin disulfide + H2O <=> Thioredoxin + UDP (R02018, EC 1.17.4.1). Catalysed by ribonucleoside-diphosphate reductase alpha chain: HOP40_17445; ribonucleoside-diphosphate reductase beta chain: HOP40_12005, HOP40_27945.
Step 2: dUDP <=> dUTP. ATP + dUDP <=> ADP + dUTP (R02331, EC 2.7.4.6). Catalysed by nucleoside-diphosphate kinase: ndk (HOP40_16150).
Step 3: dUTP => dUMP. dUTP + H2O <=> dUMP + Diphosphate (R02100, EC 3.6.1.23). Catalysed by dUTP diphosphatase: dut (HOP40_28725).
Step 4: dUMP => dTMP. 5,10-Methylenetetrahydrofolate + dUMP + NADPH + H+ <=> Tetrahydrofolate + dTMP + NADP+ (R06613, EC 2.1.1.148). Catalysed by thymidylate synthase (FAD): HOP40_17045.
Step 5: dTMP => dTDP. ATP + dTMP <=> ADP + dTDP (R02094, EC 2.7.4.9). Catalysed by dTMP kinase: HOP40_08700, HOP40_13695.
Step 6: dTDP <=> dTTP. ATP + dTDP <=> ADP + dTTP (R02093, EC 2.7.4.6). Catalysed by nucleoside-diphosphate kinase: ndk.

[Pyrimidine ribonucleotide biosynthesis, UMP => UDP/UTP,CDP/CTP (module M00052, complete in this genome)]
Step 1: UMP <=> UDP. ATP + UMP <=> ADP + UDP (R00158, EC 2.7.4.22). Catalysed by uridylate kinase: HOP40_34085.
Step 2: UDP <=> UTP. ATP + UDP <=> ADP + UTP (R00156, EC 2.7.4.6). Catalysed by nucleoside-diphosphate kinase: ndk.
Step 3: UTP => CTP. ATP + UTP + Ammonia <=> ADP + Orthophosphate + CTP (R00571, EC 6.3.4.2). Catalysed by CTP synthase: HOP40_27620. Alternatively: ATP + UTP + L-Glutamine + H2O <=> ADP + Orthophosphate + CTP + L-Glutamate (R00573, EC 6.3.4.2). Catalysed by CTP synthase: HOP40_27620.
Step 4: CTP <=> CDP. ATP + CDP <=> ADP + CTP (R00570, EC 2.7.4.6). Catalysed by nucleoside-diphosphate kinase: ndk.

[Deoxyribonucleotide biosynthesis, ADP/GDP/CDP/UDP => dATP/dGTP/dCTP/dUTP (module M00053, complete in this genome)]
Step 1: ADP => dADP. dADP + Thioredoxin disulfide + H2O <=> Thioredoxin + ADP (R02017, EC 1.17.4.1). Catalysed by ribonucleoside-diphosphate reductase alpha chain: HOP40_17445; ribonucleoside-diphosphate reductase beta chain: HOP40_12005, HOP40_27945.
Step 2: dADP => dATP. ATP + dADP <=> ADP + dATP (R01137, EC 2.7.4.6). Catalysed by nucleoside-diphosphate kinase: ndk.
Step 3: New starting compound: GDP => dGDP. dGDP + Thioredoxin disulfide + H2O <=> GDP + Thioredoxin (R02019, EC 1.17.4.1). Catalysed by ribonucleoside-diphosphate reductase alpha chain: HOP40_17445; ribonucleoside-diphosphate reductase beta chain: HOP40_12005, HOP40_27945.
Step 4: dGDP => dGTP. ATP + dGDP <=> ADP + dGTP (R01857, EC 2.7.4.6). Catalysed by nucleoside-diphosphate kinase: ndk.
Step 5: New starting compound: CDP => dCDP. dCDP + Thioredoxin disulfide + H2O <=> Thioredoxin + CDP (R02024, EC 1.17.4.1). Catalysed by ribonucleoside-diphosphate reductase alpha chain: HOP40_17445; ribonucleoside-diphosphate reductase beta chain: HOP40_12005, HOP40_27945.
Step 6: dCDP <=> dCTP. ATP + dCDP <=> ADP + dCTP (R02326, EC 2.7.4.6). Catalysed by nucleoside-diphosphate kinase: ndk.
Step 7: New starting compound: UDP => dUDP. Reaction R02018 (HOP40_17445, HOP40_12005, HOP40_27945), as in step 1 of module M00938.
Step 8: dUDP <=> dUTP. Reaction R02331 (ndk), as in step 2 of module M00938.

[De novo pyrimidine biosynthesis, glutamine (+ PRPP) => UMP (module M00051, partly present)]
Step 1: L-Glutamine => Carbamoyl phosphate. 2 ATP + L-Glutamine + HCO3- + H2O <=> 2 ADP + Orthophosphate + L-Glutamate + Carbamoyl phosphate (R00575, EC 6.3.5.5). Catalysed by carbamoyl-phosphate synthase large subunit: carB (HOP40_23955); carbamoyl-phosphate synthase small subunit: carA (HOP40_23950).
Step 2: Carbamoyl phosphate => N-Carbamoyl-L-aspartate. Carbamoyl phosphate + L-Aspartate <=> Orthophosphate + N-Carbamoyl-L-aspartate (R01397, EC 2.1.3.2). Catalysed by aspartate carbamoyltransferase catalytic subunit: HOP40_23940.
Step 3: N-Carbamoyl-L-aspartate <=> (S)-Dihydroorotate. (S)-Dihydroorotate + H2O <=> N-Carbamoyl-L-aspartate (R01993, EC 3.5.2.3). Catalysed by dihydroorotase: HOP40_21700, HOP40_23945.
Step 4: (S)-Dihydroorotate <=> Orotate. (S)-Dihydroorotate + NAD+ <=> Orotate + H+ + NADH (R01869, EC 1.3.1.14). Catalysed by dihydroorotate dehydrogenase (NAD+) catalytic subunit: HOP40_24105.
Step 5: Orotate + 5-Phospho-alpha-D-ribose 1-diphosphate <=> Orotidine 5'-phosphate. Orotidine 5'-phosphate + Diphosphate <=> Orotate + 5-Phospho-alpha-D-ribose 1-diphosphate (R01870, EC 2.4.2.10). Catalysed by orotate phosphoribosyltransferase: HOP40_08990.
Step 6: Orotidine 5'-phosphate => UMP. Orotidine 5'-phosphate <=> UMP + CO2 (R00965, EC 4.1.1.23). Catalysed by orotidine-5'-phosphate decarboxylase: pyrF (HOP40_23960).

[Pyrimidine degradation, uracil => beta-alanine, thymine => 3-aminoisobutanoate (module M00046, partly present)]
Step 1: Uracil <=> 5,6-Dihydrouracil. Reaction R00978 or R00977. No gene is listed for this step.
Step 2: 5,6-Dihydrouracil <=> 3-Ureidopropionate. 5,6-Dihydrouracil + H2O <=> 3-Ureidopropionate (R02269, EC 3.5.2.2). Catalysed by dihydropyrimidinase: hydA (HOP40_01220).
Step 3: 3-Ureidopropionate => beta-Alanine. 3-Ureidopropionate + H2O <=> beta-Alanine + CO2 + Ammonia (R00905, EC 3.5.1.6). Catalysed by beta-ureidopropionase: HOP40_01210.
Step 4: New starting compound: Thymine <=> (R)-5,6-Dihydrothymine. Reaction R01415 or R11026. No gene is listed for this step.
Step 5: (R)-5,6-Dihydrothymine <=> (R)-3-Ureidoisobutyrate. (R)-5,6-Dihydrothymine + H2O <=> (R)-3-Ureidoisobutyrate (R03055, EC 3.5.2.2). Catalysed by dihydropyrimidinase: hydA.
Step 6: (R)-3-Ureidoisobutyrate => (R)-3-Amino-2-methylpropanoate. (R)-3-Ureidoisobutyrate + H2O <=> (R)-3-Amino-2-methylpropanoate + CO2 + Ammonia (R04666, EC 3.5.1.6). Catalysed by beta-ureidopropionase: HOP40_01210.

[Further reactions]
- (Z)-3-Ureidoacrylate peracid => (Z)-3-Peroxyaminoacrylate. (Z)-3-Ureidoacrylate peracid + H2O <=> (Z)-3-Peroxyaminoacrylate + Carbamate (R09947, EC 3.5.1.110). Catalysed by ureidoacrylate peracid hydrolase: HOP40_33100.
- Uracil => UMP. UMP + Diphosphate <=> Uracil + 5-Phospho-alpha-D-ribose 1-diphosphate (R00966, EC 2.4.2.9). Catalysed by uracil phosphoribosyltransferase: upp (HOP40_12885); pyrimidine operon attenuation protein / uracil phosphoribosyltransferase: pyrR (HOP40_23935).
- UMP => Uridine. UMP + H2O <=> Uridine + Orthophosphate (R00963, EC 3.1.3.5). Catalysed by 5'-nucleotidase: HOP40_19195; 5'/3'-nucleotidase: HOP40_08225, HOP40_26190.
- Uracil <=> Pseudouridine 5'-phosphate. Uracil + D-Ribose 5-phosphate <=> Pseudouridine 5'-phosphate + H2O (R01055, EC 4.2.1.70). Catalysed by pseudouridylate synthase: HOP40_28975.
- dUMP => dUDP. ATP + dUMP <=> ADP + dUDP (R02098, EC 2.7.4.9). Catalysed by dTMP kinase: HOP40_08700, HOP40_13695.
- dUMP => Deoxyuridine. dUMP + H2O <=> Deoxyuridine + Orthophosphate (R02102, EC 3.1.3.5). Catalysed by 5'-nucleotidase: HOP40_19195; 5'/3'-nucleotidase: HOP40_08225, HOP40_26190.
- Deoxyuridine => dUMP. ATP + Deoxyuridine <=> ADP + dUMP (R02099, EC 2.7.1.21). Catalysed by thymidine kinase: HOP40_06430.
- Deoxyuridine <=> Uracil. Deoxyuridine + Orthophosphate <=> Uracil + 2-Deoxy-D-ribose 1-phosphate (R02484, EC 2.4.2.4). Catalysed by thymidine phosphorylase: HOP40_12810.
- dTMP => Thymidine. dTMP + H2O <=> Thymidine + Orthophosphate (R01569, EC 3.1.3.5). Catalysed by 5'-nucleotidase: HOP40_19195; 5'/3'-nucleotidase: HOP40_08225, HOP40_26190.
- Thymidine => dTMP. ATP + Thymidine <=> ADP + dTMP (R01567, EC 2.7.1.21). Catalysed by thymidine kinase: HOP40_06430.
- Thymidine <=> Thymine + 2-Deoxy-D-ribose 1-phosphate. Thymidine + Orthophosphate <=> Thymine + 2-Deoxy-D-ribose 1-phosphate (R01570, EC 2.4.2.4). Catalysed by thymidine phosphorylase: HOP40_12810.
- dTTP => dTMP. dTTP + H2O <=> dTMP + Diphosphate (R11323, EC 3.6.1.-). Catalysed by nucleoside triphosphate pyrophosphatase: maf (HOP40_13010).
- Ureidoacrylate => Aminoacrylate + Carbamate. Ureidoacrylate + H2O <=> Aminoacrylate + Carbamate (R09980, EC 3.5.1.110). Catalysed by ureidoacrylate peracid hydrolase: HOP40_33100.
- UTP => UMP. UTP + H2O <=> UMP + Diphosphate (R00662, EC 3.6.1.-). Catalysed by nucleoside triphosphate pyrophosphatase: maf.
- CTP => CMP. CTP + H2O <=> CMP + Diphosphate (R00515, EC 3.6.1.-). Catalysed by nucleoside triphosphate pyrophosphatase: maf.
- Cytosine => Uracil. Cytosine + H2O <=> Uracil + Ammonia (R00974, EC 3.5.4.1). Catalysed by cytosine/creatinine deaminase: HOP40_12335.
- CMP => Cytidine. CMP + H2O <=> Cytidine + Orthophosphate (R00511, EC 3.1.3.5). Catalysed by 5'-nucleotidase: HOP40_19195; 5'/3'-nucleotidase: HOP40_08225, HOP40_26190.
- CMP <=> CDP. ATP + CMP <=> ADP + CDP (R00512, EC 2.7.4.25). Catalysed by CMP/dCMP kinase: HOP40_27565.
- dCMP => Deoxycytidine. dCMP + H2O <=> Deoxycytidine + Orthophosphate (R01664, EC 3.1.3.5). Catalysed by 5'-nucleotidase: HOP40_19195; 5'/3'-nucleotidase: HOP40_08225, HOP40_26190.
- dCMP <=> dCDP. ATP + dCMP <=> ADP + dCDP (R01665, EC 2.7.4.25). Catalysed by CMP/dCMP kinase: HOP40_27565.
- 2'-Deoxy-5-hydroxymethylcytidine-5'-diphosphate => 2'-Deoxy-5-hydroxymethylcytidine-5'-triphosphate. 2'-Deoxy-5-hydroxymethylcytidine-5'-diphosphate + ATP <=> 2'-Deoxy-5-hydroxymethylcytidine-5'-triphosphate + ADP (R00139, EC 2.7.4.6). Catalysed by nucleoside-diphosphate kinase: ndk.
- Deoxycytidine => Deoxyuridine. Deoxycytidine + H2O <=> Deoxyuridine + Ammonia (R02485, EC 3.5.4.5). Catalysed by cytidine deaminase: HOP40_12805.
- dCTP => dUTP. dCTP + H2O <=> dUTP + Ammonia (R02325, EC 3.5.4.13). Catalysed by dCTP deaminase: HOP40_09130.
- Cytidine => Uridine. Cytidine + H2O <=> Uridine + Ammonia (R01878, EC 3.5.4.5). Catalysed by cytidine deaminase: HOP40_12805.
- 5-Methylcytosine => Thymine. 5-Methylcytosine + H2O <=> Thymine + Ammonia (R01411, EC 3.5.4.1). Catalysed by cytosine/creatinine deaminase: HOP40_12335.
- 3'-UMP => Uridine. 3'-UMP + H2O <=> Uridine + Orthophosphate (R01877, EC 3.1.3.6). Catalysed by 5'/3'-nucleotidase: HOP40_08225, HOP40_26190.
- 3'-CMP => Cytidine. 3'-CMP + H2O <=> Cytidine + Orthophosphate (R02370, EC 3.1.3.6). Catalysed by 5'/3'-nucleotidase: HOP40_08225, HOP40_26190.

[Compounds on the reference map, across all species]
UDP; DNA; RNA; CMP; CTP; L-Glutamine; UTP; Urea; beta-Alanine; UMP; Uracil; CDP; 5-Phospho-alpha-D-ribose 1-diphosphate; Carbamoyl phosphate; Thymine; Thymidine; 3-Oxopropanoate; dCMP; Orotate; Uridine; (S)-Dihydroorotate; dTDP; dTMP; dUMP; Cytosine; Malonate; 5,6-Dihydrouracil; N-Carbamoyl-L-aspartate; dCTP; dTTP; dUTP; Cytidine; Deoxyuridine; 2-Deoxy-D-ribose 1-phosphate; dCDP; Barbiturate; Deoxycytidine; 3',5'-Cyclic CMP; 3-Hydroxypropanoate; Orotidine 5'-phosphate; Pseudouridine 5'-phosphate; (R)-3-Amino-2-methylpropanoate; dUDP; 3'-UMP; Carbamate; Pseudouridine; Methylmalonate; 2',3'-Cyclic CMP; 2',3'-Cyclic UMP; 5-Methylcytosine; 3-Ureidopropionate; 5-Hydroxymethyldeoxycytidylate; 5-Methylbarbiturate; 3'-CMP; P1,P4-Bis(5'-uridyl) tetraphosphate; 2'-Deoxy-5-hydroxymethylcytidine-5'-diphosphate; 2'-Deoxy-5-hydroxymethylcytidine-5'-triphosphate; 3-Oxo-3-ureidopropanoate; (Z)-3-Ureidoacrylate peracid; (Z)-3-Peroxyaminoacrylate; Aminoacrylate; Ureidoacrylate; 3-Oxo-3-ureidoisobutyrate; (R)-5,6-Dihydrothymine; (R)-3-Ureidoisobutyrate; 3',5'-Cyclic UMP

[Modules complete in this genome]
- Pyrimidine ribonucleotide biosynthesis, UMP => UDP/UTP,CDP/CTP (M00052)
- Deoxyribonucleotide biosynthesis, ADP/GDP/CDP/UDP => dATP/dGTP/dCTP/dUTP (M00053)
- Pyrimidine deoxyribonucleotide biosynthesis, UDP => dTTP (M00938)

[Related pathways]
- Pentose phosphate pathway; Arginine biosynthesis; Alanine, aspartate and glutamate metabolism; Valine, leucine and isoleucine degradation; beta-Alanine metabolism
